A KEGG organism pathway
Organism: Weissella koreensis (Prokaryotes > Bacteria > Bacilli > Weissella)
Derived from the reference map by orthology, which does not show that the pathway is active here.

## Interactions and regulation (reference wiring, genes placed by orthology)
- Key: -> activation, -| inhibition, => induced expression, =| repressed expression, --- binding, -+- dissociation, ..> indirect effect, -/- lost interaction, ... state change.
- Orthophosphate is linked to histidine protein kinase (relation type not given)
- histidine protein kinase -> WKK_06470 [phoB1] (phosphorylation)
- WKK_02500 [vicK] -> WKK_02505 [vicR] (phosphorylation)
- WKK_04070 [ciaH] -| WKK_04065 [ciaR]
- WKK_04065 [ciaR] => WKK_04065 [ciaR]; WKK_04070 [ciaH]
- histidine protein kinase -> WKK_00875 [arlR] (phosphorylation)
- L-Glutamine is linked to WKK_03075 [glnK] (relation type not given)
- WKK_03075 [glnK] -> WKK_03070 [glnL] (phosphorylation)

## Genes
- histidine protein kinase (WKK_06475): sensor protein [K07636; EC 2.7.13.3]
- WKK_06470: response regulator [K07658]
- WKK_04885: ABC-type phosphate transport system, periplasmic component [K02040]
- WKK_02480: peptidase S1 and S6 chymotrypsin/Hap [K04771; EC 3.4.21.107]
- WKK_02500: two-component sensor histidine kinase [K07652; EC 2.7.13.3]
- WKK_02505: DNA-binding response regulator [K07668]
- dnaA (WKK_03855): chromosomal replication initiation protein [K02313]
- WKK_04070: Signal transduction histidine kinase [K14982; EC 2.7.13.3]
- WKK_04065: winged helix family two component transcriptional regulator [K14983]
- WKK_05410: D-alanyl-D-alanine dipeptidase [K08641; EC 3.4.13.22]
- WKK_00495: D-alanyl-D-alanine carboxypeptidase [K07260; EC 3.4.17.14]
- histidine protein kinase (WKK_00870): sensor protein [K18940; EC 2.7.13.3]
- WKK_00875: DNA-binding response regulator [K18941]
- WKK_06585: Na+/malate symporter [K11616]
- WKK_04720: glutamine synthetase, type I [K01915; EC 6.3.1.2]
- WKK_06520: acetyl-CoA acetyltransferase [K00626; EC 2.3.1.9]
- WKK_03075: Signal transduction histidine kinase [K07717; EC 2.7.13.3]
- WKK_03070: DNA-binding response regulator [K07719]
- WKK_01680: phosphotyrosine protein phosphatase [K25307; EC 3.1.3.48]
- WKK_02800: UDP-N-acetylglucosamine 2-epimerase [K01791; EC 5.1.3.14]
- WKK_06540: UDP-N-acetylglucosamine 2-epimerase [K01791; EC 5.1.3.14]

Name of this pathway: Two-component system - Weissella koreensis
KEGG pathway wko02020
Class: Environmental Information Processing > Signal transduction

Two-component signal transduction systems enable bacteria to sense, respond, and adapt to changes in their environment or in their intracellular state. Each two-component system consists of a sensor protein-histidine kinase (HK) and a response regulator (RR). In the prototypical two-component pathway, the sensor HK phosphorylates its own conserved His residue in response to a signal(s) in the environment. Subsequently, the phosphoryl group of HK is transferred onto a specific Asp residue on the RR. The activated RR can then effect changes in cellular physiology, often by regulating gene expression. Two-component pathways thus often enable cells to sense and respond to stimuli by inducing changes in transcription.
